Transcriptional misregulation in cancer - Nyctereutes procyonoides (raccoon dog)
KEGG pathway npo05202
Organism: Nyctereutes procyonoides (raccoon dog) (Eukaryotes > Animals > Mammals > Carnivora)
The steps and any description are KEGG's general ones. This genome's genes are matched to them by orthology.
Class: Human Diseases > Cancer: overview

Interactions and regulation (reference wiring, genes placed by orthology):
Key: -> activation, -| inhibition, => induced expression, =| repressed expression, --- binding, -+- dissociation, ..> indirect effect, -/- lost interaction, ... state change.
SP1 --- ZBTB17
CEBPA => PER2
LYL1 --- TCF3
SPI1 => CD14; ITGAM; FCGR1A
RXRA/RXRB/RXRG --- PPARG
SIN3A --- NCOR1
NFKBIZ --- NFKB1/RELA

Genes:
HPGD (129493640): 15-hydroxyprostaglandin dehydrogenase (NAD) [K00069; EC 1.1.1.141]
FUT8 (129496361): glycoprotein 6-alpha-L-fucosyltransferase [K00717; EC 2.4.1.68]
129521404: leukocyte elastase [K01327; EC 3.4.21.37]
PLAT (129516213): tissue-type plasminogen activator [K01343; EC 3.4.21.68]
PLAU (129509321): urokinase-type plasminogen activator [K01348; EC 3.4.21.73]
129499503: granzyme B-like [K01353; EC 3.4.21.79]
129497419: matrix metalloproteinase-3 (stromelysin 1, progelatinase) [K01394; EC 3.4.24.17]
MMP9 (129496726): matrix metalloproteinase-9 [K01403; EC 3.4.24.35]
WNT16 (129502963): protein Wnt-16 isoform X1 [K01558]
BAX (129501028): apoptosis regulator BAX isoform X1 [K02159]
BCL2A1 (129510135): bcl-2-related protein A1 [K02162]
CDK9 (129505824): cyclin-dependent kinase 9 [K02211; EC 2.7.11.22, 2.7.11.23]
NFKB1 (129521190): nuclear factor NF-kappa-B p105 subunit isoform X1 [K02580]
NGFR (129512781): LOW QUALITY PROTEIN: tumor necrosis factor receptor superfamily member 16 [K02583]
PER2 (129523451): period circadian protein homolog 2 isoform X1 [K02633]
CD40 (129521609): tumor necrosis factor receptor superfamily member 5 isoform X1 [K03160]
TRAF1 (129494886): TNF receptor-associated factor 1 [K03172]
NTRK1 (129509029): high affinity nerve growth factor receptor [K03176; EC 2.7.10.1]
ETV7 (129512727): ETS translocation variant 6/7 [K03211]
ETV6 (129517133): ETS translocation variant 6/7 [K03211]
POLK (129521032): DNA polymerase kappa isoform X1 [K03511; EC 2.7.7.7]
PDGFA (129519919): platelet-derived growth factor subunit A [K04359]
ELK4 (129515230): ETS domain-containing protein Elk-4 [K04376]
MYC (129502657): myc proto-oncogene protein [K04377]
IL1R2 (129511797): interleukin-1 receptor type 2 isoform X1 [K04387]
TGFBR2 (129507207): TGF-beta receptor type-2 [K04388; EC 2.7.11.30]
CD14 (129513753): monocyte differentiation antigen CD14 [K04391]
GADD45G (129500388): growth arrest and DNA damage-inducible protein GADD45 gamma isoform X1 [K04402]
GADD45A (129519073): growth arrest and DNA damage-inducible protein GADD45 alpha [K04402]
GADD45B (129521889): growth arrest and DNA damage-inducible protein GADD45 beta [K04402]
TP53 (129497070): cellular tumor antigen p53 isoform X1 [K04451]
DDIT3 (129511473): DNA damage-inducible transcript 3 protein [K04452]
MAX (129496198): Max protein [K04453]
MEF2C (129501658): myocyte-specific enhancer factor 2C isoform X1 [K04454]
BCL2L1 (129496481): bcl-2-like protein 1 [K04570]
NCOR1 (129496983): nuclear receptor corepressor 1 isoform X1 [K04650]
SMAD1 (129516866): mothers against decapentaplegic homolog 1 [K04676]
SP1 (129517345): transcription factor Sp1 isoform X1 [K04684]
ATM (129496600): serine-protein kinase ATM isoform X1 [K04728; EC 2.7.11.1]
RELA (129503049): transcription factor p65 isoform X1 [K04735]
129495170: interleukin-3 [K04736]
IL2RB (129511760): interleukin-2 receptor subunit beta isoform X1 [K05069]
IGF1R (129510268): insulin-like growth factor 1 receptor [K05087; EC 2.7.10.1]
CSF1R (129509327): macrophage colony-stimulating factor 1 receptor isoform X1 [K05090; EC 2.7.10.1]
FLT3 (129504598): receptor-type tyrosine-protein kinase FLT3 [K05092; EC 2.7.10.1]
FLT1 (129504554): vascular endothelial growth factor receptor 1 isoform X1 [K05096; EC 2.7.10.1]
MET (129502777): LOW QUALITY PROTEIN: hepatocyte growth factor receptor [K05099; EC 2.7.10.1]
GRIA3 (129518361): glutamate receptor 3 isoform X1 [K05199]
IL6 (129502880): interleukin-6 [K05405]
CD86 (129503613): LOW QUALITY PROTEIN: T-lymphocyte activation antigen CD86 [K05413]
CSF2 (129495169): granulocyte-macrophage colony-stimulating factor [K05427]
IGF1 (129516962): insulin-like growth factor I isoform X1 [K05459]
PTK2 (129502645): focal adhesion kinase 1 isoform X1 [K05725; EC 2.7.10.2]
PTCRA (129512845): pre T-cell antigen receptor alpha [K06056]
HDAC2 (129512681): histone deacetylase 2 [K06067; EC 3.5.1.98]
HDAC1 (129513704): histone deacetylase 1 [K06067; EC 3.5.1.98]
ITGAM (129520249): integrin alpha-M [K06461]
FCGR1A (129501390): high affinity immunoglobulin gamma Fc receptor I isoform X1 [K06498]
PROM1 (129510608): prominin-1 isoform X1 [K06532]
TSPAN7 (129517454): tetraspanin-7 [K06571]
ITGB7 (129517201): integrin beta-7 isoform X1 [K06590]
CDKN2C (129520495): cyclin-dependent kinase 4 inhibitor C [K06622]
CDKN1B (129517176): cyclin-dependent kinase inhibitor 1B [K06624]
CDKN1A (129512989): cyclin-dependent kinase inhibitor 1 [K06625]
CCNA2 (129504315): cyclin-A2 [K06627]
CCNA1 (129504591): cyclin-A1 [K06627]
MDM2 (129511628): E3 ubiquitin-protein ligase Mdm2 isoform X1 [K06643; EC 2.3.2.27]
FOXO1 (129504466): forkhead box protein O1 [K07201]
HHEX (129515506): homeobox protein HEX [K08024]
RUNX1 (129502033): runt-related transcription factor 1 isoform X1 [K08367]
RXRA (129510105): retinoic acid receptor RXR-alpha isoform X1 [K08524]
RXRB (129512540): retinoic acid receptor RXR-beta isoform X1 [K08525]
RXRG (129515284): retinoic acid receptor RXR-gamma isoform X1 [K08526]
RARA (129504221): retinoic acid receptor alpha isoform X1 [K08527]
PPARG (129521806): peroxisome proliferator-activated receptor gamma isoform X1 [K08530]
NR4A3 (129495231): nuclear receptor subfamily 4 group A member 3 [K08559]
CDK14 (129498225): cyclin-dependent kinase 14 [K08821; EC 2.7.11.22]
BMP2K (129501777): BMP2 inducible kinase [K08854; EC 2.7.11.1]
MAF (129497181): transcription factor Maf [K09035]
ATF1 (129517302): activating transcription factor 1 [K09053]
CEBPA (129499647): CCAAT/enhancer-binding protein alpha [K09055]
TCF3 (129521636): transcription factor E2-alpha [K09063]
TFE3 (129518782): transcription factor E3 [K09105]
MYCN (129511129): N-myc proto-oncogene protein [K09109]
KMT2A (129496993): histone-lysine N-methyltransferase 2A isoform X1 [K09186; EC 2.1.1.354]
WT1 (129494218): Wilms tumor protein 1 [K09234]
REL (129512032): c-Rel proto-oncogene protein [K09254]
RUNX2 (129512579): runt-related transcription factor 2 [K09278]
HMGA2 (129511850): high mobility group AT-hook protein 2 [K09283]
PAX8 (129511102): paired box protein 8 [K09293]
ZEB1 (129515591): zinc finger E-box-binding homeobox 1 isoform X1 [K09299]
TLX1 (129493954): T-cell leukemia homeobox protein 1 [K09340]
PBX1 (129515224): pre-B-cell leukemia transcription factor 1 isoform X1 [K09355]
PAX7 (129513462): paired box protein 3/7 [K09381]
PAX3 (129522886): paired box protein 3/7 [K09381]
PAX5 (129495079): paired box protein 5 [K09383]
ETV1 (129502975): ets translocation variant 1 [K09431]
ERG (129502148): transcriptional regulator ERG isoform X1 [K09435]
FLI1 (129497755): friend leukemia integration 1 transcription factor [K09436]
FEV (129523040): ETS oncogene family protein FEV [K09437]
SPI1 (129503173): transcription factor PU.1 isoform X1 [K09438]
MITF (129521570): microphthalmia-associated transcription factor isoform X1 [K09455]
TMPRSS2 (129502198): transmembrane protease serine 2 isoform X1 [K09633; EC 3.4.21.122]
CXCL8 (129520383): interleukin-8 [K10030]
CEBPB (129495071): CCAAT/enhancer binding protein (C/EBP), beta [K10048]
CEBPE (129499562): CCAAT/enhancer-binding protein epsilon [K10051]
RUNX1T1 (129495792): protein CBFA2T1 isoform X1 [K10053]
PML (129506200): LOW QUALITY PROTEIN: protein PML [K10054; EC 2.3.2.-]
ZBTB16 (129497022): zinc finger and BTB domain-containing protein 16 [K10055]
JUP (129495798): junction plakoglobin [K10056]
IGFBP3 (129516210): insulin-like growth factor-binding protein 3 [K10138]
DDB2 (129499055): DNA damage-binding protein 2 isoform X1 [K10140]
CCND2 (129503406): G1/S-specific cyclin-D2 [K10151]
ZBTB17 (129514023): zinc finger and BTB domain-containing protein 17 [K10500]
129514977: T cell receptor alpha chain V region [K10784]
MPO (129513417): myeloperoxidase [K10789; EC 1.11.2.2]
129501516: histone H3 [K11253]
129506180: histone H3.3A-like [K11253]
129507592: histone H3.1 [K11253]
129507593: histone H3.1 [K11253]
129507594: histone H3.1 [K11253]
129507675: histone H3.1-like [K11253]
129507852: histone H3-4-like [K11253]
129507857: uncharacterized protein LOC129507857 [K11253]
129508873: histone H3.3A [K11253]
129514525: histone H3.3A-like [K11253]
NSD2 (129510145): LOW QUALITY PROTEIN: histone-lysine N-methyltransferase NSD2 [K11424; EC 2.1.1.357]
DOT1L (129521545): histone-lysine N-methyltransferase, H3 lysine-79 specific isoform X1 [K11427; EC 2.1.1.360]
KDM6A (129517697): lysine-specific demethylase 6A [K11447; EC 1.14.11.68]
JMJD1C (129499105): jumonji domain-containing protein 1C [K11449; EC 1.14.11.-]
BMI1 (129513974): polycomb group RING finger protein 4 [K11459]
SIN3A (129506300): paired amphipathic helix protein Sin3a isoform X1 [K11644]
DDX5 (129504842): ATP-dependent RNA helicase DDX5/DBP2 [K12823; EC 5.6.2.7]
129499971: RNA-binding protein FUS-like [K13098]
FUS (129519945): RNA-binding protein FUS isoform X1 [K13098]
PRCC (129508683): proline-rich protein PRCC [K13105]
EWSR1 (129507869): RNA-binding protein EWS [K13209]
129518647: RNA-binding protein EWS [K13209]
BAK1 (129513046): bcl-2 homologous antagonist/killer isoform X1 [K14021]
NFKBIZ (129503835): NF-kappa-B inhibitor zeta [K14242]
TAF15 (129507113): transcription initiation factor TFIID subunit 15 [K14651]
MEN1 (129503198): menin isoform X1 [K14970]
AFF1 (129501795): AF4/FMR2 family member 1 [K15184]
MLLT3 (129495223): YEATS domain-containing protein 1/3 [K15187]
MLLT1 (129521462): YEATS domain-containing protein 1/3 [K15187]
CCNT2 (129503954): cyclin T [K15188]
CCNT1 (129517415): cyclin T [K15188]
SLC45A3 (129515223): solute carrier family 45, member 3 [K15379]
ARNT2 (129510321): aryl hydrocarbon receptor nuclear translocator 2 [K15589]
ETV4 (129515135): ets translocation variant 4 [K15592]
ETV5 (129498832): ETS translocation variant 5 [K15593]
LYL1 (129521287): protein lyl-1 [K15604]
KLF3 (129510493): krueppel-like factor 3 [K15605]
TLX3 (129509333): T-cell leukemia homeobox protein 3 [K15607]
PBX3 (129514981): pre-B-cell leukemia transcription factor 3 [K15610]
LMO2 (129494300): rhombotin-2 isoform X1 [K15612]
MEIS1 (129511838): homeobox protein Meis1 [K15613]
129496134: homeobox protein SIX1 [K15614]
SIX4 (129496214): homeobox protein SIX4 [K15615]
EYA1 (129505298): eyes absent homolog 1 isoform X1 [K15616; EC 3.1.3.48]
LDB1 (129493858): LIM domain-binding protein 1 isoform X1 [K15617]
BCL6 (129498393): B-cell lymphoma 6 protein [K15618]
SPINT1 (129504189): kunitz-type protease inhibitor 1 [K15619]
BAIAP3 (129520125): BAI1-associated protein 3 [K15621]
MLF1 (129507119): myeloid leukemia factor 1 [K15622]
SS18L1 (129494911): protein SSXT [K15623]
SS18 (129508918): protein SSXT [K15623]
129517903: protein SSX [K15624]
NUPR1 (129519735): nuclear protein 1 [K15626]
ASPSCR1 (129516518): tether containing UBX domain for GLUT4 [K15627]
BIRC2 (129497162): baculoviral IAP repeat-containing protein 2 [K16060]
129497816: baculoviral IAP repeat-containing protein 3 [K16060]
HOXA10 (129502896): homrobox protein Hox-A10 [K17443]
ID2 (129510735): DNA-binding protein inhibitor ID2 [K17693]
129511539: DNA-binding protein inhibitor ID2 [K17693]
DUSP6 (129517033): dual specificity protein phosphatase 6 [K21946; EC 3.1.3.16, 3.1.3.48]
HOXA9 (129502898): homeobox protein Hox-A9 [K21950]
HOXA11 (129502973): homeobox protein Hox-A11 [K21951]
BCL11B (129496126): B-cell lymphoma/leukemia 11B [K22046]
